Murein Recycling in Streptomyces lydicus 103
Subsystem of EMBL GEMs Streptomyces lydicus 103, a genome-scale metabolic model of Streptomyces lydicus 103. It holds 23 reactions and 14 genes.
The model file names no subsystems; reactions are grouped by the subsystem or pathway that their identifiers have in BiGG, VMH, KEGG or MetaCyc, so a group may be only a fragment of its pathway.

1. D-alanine-D-alanine dipeptidase (ALAALAD), EC 3.4.13.22
   D-Alanyl-D-alanine + H2O => 2 D-Alanine  (cytosol)
   Genes: WP_069570925.1 or WP_079145727.1

2. Murein D,D-endopeptidase (murein5px4p) (periplasm) (MDDEP3pp)
   H2O + Two disacharide linked murein units, pentapeptide crosslinked tetrapeptide (A2pm->D-ala) (middle of chain) => Two linked disacharide pentapeptide and tetrapeptide murein units (uncrosslinked, middle of chain)  (periplasm)
   Genes: WP_069569344.1 or WP_069572688.1 or WP_099055559.1

3. Murein D,D-endopeptidase (murein4px4px4p) (periplasm) (MDDEP4pp)
   H2O + Three disacharide linked murein units (tetrapeptide crosslinked tetrapeptide (A2pm->D-ala) & tetrapeptide corsslinked tetrapeptide (A2pm->D-ala)) (middle of chain) => Three disacharide linked murein units (tetrapeptide crosslinked tetrapeptide (A2pm->D-ala), one uncrosslinked tetrapaptide) (middle of chain)  (periplasm)
   Genes: WP_069569344.1 or WP_069572688.1 or WP_099055559.1

4. Murein lytic transglycosylase (murein4px4p4p) (periplasm) (MLTGY4pp)
   Three disacharide linked murein units (tetrapeptide crosslinked tetrapeptide (A2pm->D-ala), one uncrosslinked tetrapaptide) (middle of chain) => N-Acetyl-D-glucosamine(anhydrous)N-Acetylmuramyl-tetrapeptide + Two disacharide linked murein units, tetrapeptide corsslinked tetrapeptide (A2pm->D-ala) (middle of chain)  (periplasm)
   Genes: WP_069572608.1

5. GlcNAc-anhMurNAc tetrapeptide transport in via proton symport (periplasm) (AGM4Pt2pp)
   N-Acetyl-D-glucosamine(anhydrous)N-Acetylmuramyl-tetrapeptide [periplasm] + H+ [periplasm] => N-Acetyl-D-glucosamine(anhydrous)N-Acetylmuramyl-tetrapeptide [cytosol] + H+ [cytosol]

6. N-Acetyl-D-glucosamine(anhydrous)N-Acetylmuramyl-tetrapeptide amidase (AGM4PA)
   N-Acetyl-D-glucosamine(anhydrous)N-Acetylmuramyl-tetrapeptide + H2O => L-alanine-D-glutamate-meso-2,6-diaminoheptanedioate-D-alanine + N-Acetyl-D-glucosamine(anhydrous)N-Acetylmuramic acid  (cytosol)
   Genes: WP_069572382.1

7. Tetrapeptide L,D-carboxypeptidase (4PCP)
   L-alanine-D-glutamate-meso-2,6-diaminoheptanedioate-D-alanine + H2O => L-alanine-D-glutamate-meso-2,6-diaminoheptanedioate + D-Alanine  (cytosol)
   Genes: WP_069571060.1

8. UDP-N-acetylmuramate:L-alanyl-gamma-D-glutamyl-meso-diaminopimelate ligase (UM3PL)
   L-alanine-D-glutamate-meso-2,6-diaminoheptanedioate + ATP + UDP-N-acetylmuramate => ADP + H+ + Phosphate + UDP-N-acetylmuramoyl-L-alanyl-D-gamma-glutamyl-meso-2,6-diaminopimelate  (cytosol)

9. N-Acetyl-D-glucosamine(anhydrous)N-Acetylmuramyl beta -1,4-N-acetylglucosaminidase (AGMH)
   N-Acetyl-D-glucosamine(anhydrous)N-Acetylmuramic acid + H2O => N-Acetyl-D-glucosamine + 1,6-anhydrous-N-Acetylmuramate  (cytosol)
   Genes: WP_079146021.1

10. N-acetylglucosamine kinase (ACGAMK), EC 2.7.1.59
   N-Acetyl-D-glucosamine + ATP => N-Acetyl-D-glucosamine 6-phosphate + ADP + H+  (cytosol)

11. 1,6-anhydrous-N-Acetylmuramate kinase (ANHMK)
   1,6-anhydrous-N-Acetylmuramate + ATP + H2O => N-acetylmuramate 6-phosphate + ADP + H+  (cytosol)

12. N-Acetyl-D-glucosamine(anhydrous)N-Acetylmuramyl-tetrapeptide L,D-carboxypeptidase (AGM4PCP)
   N-Acetyl-D-glucosamine(anhydrous)N-Acetylmuramyl-tetrapeptide + H2O => D-Alanine + N-Acetyl-D-glucosamine(anhydrous)N-Acetylmuramyl-tripeptide  (cytosol)
   Genes: WP_069571060.1

13. N-Acetyl-D-glucosamine(anhydrous)N-Acetylmuramyl-tripeptide amidase (AGM3PA)
   N-Acetyl-D-glucosamine(anhydrous)N-Acetylmuramyl-tripeptide + H2O => L-alanine-D-glutamate-meso-2,6-diaminoheptanedioate + N-Acetyl-D-glucosamine(anhydrous)N-Acetylmuramic acid  (cytosol)
   Genes: WP_069572382.1

14. N-Acetyl-D-glucosamine(anhydrous)N-Acetylmuramyl-tripeptide beta -1,4-N-acetylglucosaminidase (AGM3PH)
   N-Acetyl-D-glucosamine(anhydrous)N-Acetylmuramyl-tripeptide + H2O => N-Acetyl-D-glucosamine + 1,6-anhydrous-N-Acetylmuramyl-tripeptide  (cytosol)
   Genes: WP_079146021.1

15. Anhydrous-N-Acetylmuramyl-tripeptide amidase (AM3PA)
   1,6-anhydrous-N-Acetylmuramyl-tripeptide + H2O => L-alanine-D-glutamate-meso-2,6-diaminoheptanedioate + 1,6-anhydrous-N-Acetylmuramate  (cytosol)
   Genes: WP_069572382.1

16. N-Acetyl-D-glucosamine(anhydrous)N-Acetylmuramyl-tetrapeptide beta -1,4-N-acetylglucosaminidase (AGM4PH)
   N-Acetyl-D-glucosamine(anhydrous)N-Acetylmuramyl-tetrapeptide + H2O => N-Acetyl-D-glucosamine + 1,6-anhydrous-N-Acetylmuramyl-tetrapeptide  (cytosol)
   Genes: WP_079146021.1

17. Anhydrous-N-Acetylmuramyl-tetrapeptide amidase (AM4PA)
   1,6-anhydrous-N-Acetylmuramyl-tetrapeptide + H2O => L-alanine-D-glutamate-meso-2,6-diaminoheptanedioate-D-alanine + 1,6-anhydrous-N-Acetylmuramate  (cytosol)
   Genes: WP_069572382.1

18. Anhydrous-N-Acetylmuramyl-tetrapeptide L,D-carboxypeptidase (AM4PCP)
   1,6-anhydrous-N-Acetylmuramyl-tetrapeptide + H2O => D-Alanine + 1,6-anhydrous-N-Acetylmuramyl-tripeptide  (cytosol)
   Genes: WP_069571060.1

19. Murein D,D-endopeptidase (murein4px4p) (periplasm) (MDDEP1pp)
   H2O + Two disacharide linked murein units, tetrapeptide corsslinked tetrapeptide (A2pm->D-ala) (middle of chain) => Two linked disacharide tetrapeptide murein units (uncrosslinked, middle of chain)  (periplasm)
   Genes: WP_069569344.1 or WP_069572688.1 or WP_099055559.1

20. Murein lytic transglycosylase (murein4p4p) (periplasm) (MLTGY1pp)
   Two linked disacharide tetrapeptide murein units (uncrosslinked, middle of chain) => 2 N-Acetyl-D-glucosamine(anhydrous)N-Acetylmuramyl-tetrapeptide  (periplasm)
   Genes: WP_069572608.1

21. Murein L,D-endopeptidase (murein5px3p) (periplasm) (MLDEP2pp)
   H2O + Two disacharide linked murein units, pentapeptide corsslinked tripeptide (A2pm->A2pm) (middle of chain) => Two linked disacharide pentapeptide and tripeptide murein units (uncrosslinked, middle of chain)  (periplasm)
   Genes: WP_069571524.1 or WP_069571599.1 or WP_069571813.1 or WP_069572647.1 or WP_099055460.1

22. Murein lytic transglycosylase (murein4p3p) (periplasm) (MLTGY2pp)
   Two linked disacharide tetrapeptide and tripeptide murein units (uncrosslinked, middle of chain) => N-Acetyl-D-glucosamine(anhydrous)N-Acetylmuramyl-tripeptide + N-Acetyl-D-glucosamine(anhydrous)N-Acetylmuramyl-tetrapeptide  (periplasm)
   Genes: WP_069572608.1

23. GlcNAc-anhMurNAc tripeptide transport in via proton symport (periplasm) (AGM3Pt2pp)
   N-Acetyl-D-glucosamine(anhydrous)N-Acetylmuramyl-tripeptide [periplasm] + H+ [periplasm] => N-Acetyl-D-glucosamine(anhydrous)N-Acetylmuramyl-tripeptide [cytosol] + H+ [cytosol]

Genes: WP_069571060.1, WP_069572382.1, WP_079146021.1, WP_069570925.1, WP_079145727.1, WP_069569344.1, WP_069572688.1, WP_099055559.1, WP_069571524.1, WP_069571599.1, WP_069571813.1, WP_069572647.1, WP_099055460.1, WP_069572608.1